Phytohormone action > ethylene > biosynthesis > regulatory substrate adaptor of CUL3-BTB E3 ubiquitin ligase (ETO)
Chenopodium quinoa, MapMan bin assignment (PLAZA 5.0)

Identifier: 11.5.1.3
Parent bin: Phytohormone action > ethylene > biosynthesis

Genes assigned to this bin (4):
- AUR62030506
- AUR62032287
- LOC110733901 (ethylene-overproduction protein 1-like)
- LOC110734450 (ETO1-like protein 1)
